Organism: Corchorus capsularis. Proteins placed by automatic annotation (unreviewed entries).

Member: serine C-palmitoyltransferase (EC 2.3.1.50). Genes: CCACVL1_07119 (A0A1R3J9B2)
  L-serine + hexadecanoyl-CoA + H(+) = 3-oxosphinganine + CO2 + CoA [RHEA:14761]
Other members. Genes: CCACVL1_11797 (A0A1R3IJH1), CCACVL1_10140 (A0A1R3ISF4), CCACVL1_05753 (A0A1R3JJ55)

Pathway: sphingolipid metabolism (lipid metabolism) in Corchorus capsularis.
